# Ebp
Organism: Rattus norvegicus (translated from human by orthology)
Identifier: Q9JJ46
Protein name: 3-beta-hydroxysteroid-Delta(8),Delta(7)-isomerase

Regulation collected from pathway and interaction resources:
1. Signalling regulators without a cited paper, each activates Ebp: Mtor, Ptpa [Cui2007, Wang]
2. Hnf4a induces transcription of Ebp [PAZAR, TFactS, DoRothEA confidence A; PMID 12855700]
3. Srebf2 induces transcription of Ebp [ARACNe-GTEx, TFactS, DoRothEA confidence A; PMID 12855700]
4. Binding partners, no direction known: Ebp [HINT, HuRI; PMID 31165728]